Organism: Manihot esculenta
Source: MapMan bin assignment (MapMan store resource 540)

Genes assigned to this bin (2):
- LOC110620217 (flap endonuclease 1)
- LOC110622995 (flap endonuclease 1)

MapMan bin: DNA damage response > base excision repair (BER) > flap structure-specific endonuclease (FEN1)
Identifier: 14.5.8
Parent bin: DNA damage response > base excision repair (BER)
